Organism: Idiomarina seosinensis. Proteins placed by automatic annotation (unreviewed entries).

Member: apolipoprotein N-acyltransferase (EC 2.3.1.269). Genes: lnt (CWI81_01670, A0A432ZJM3)
  N-terminal S-1,2-diacyl-sn-glyceryl-L-cysteinyl-[lipoprotein] + a glycerophospholipid = N-acyl-S-1,2-diacyl-sn-glyceryl-L-cysteinyl-[lipoprotein] + a 2-acyl-sn-glycero-3-phospholipid + H(+) [RHEA:48228]

Pathway: lipoprotein biosynthesis (N-acyl transfer) (protein modification) in Idiomarina seosinensis.
